Protoporphyrin-IX biosynthesis in Fluviicola chungangensis

Class: Porphyrin-containing compound metabolism. Proteins placed by automatic annotation (unreviewed entries).

Sub-pathway: 5-aminolevulinate from L-glutamyl-tRNA(Glu)
Step 1 of 2: glutamyl-tRNA reductase (EC 1.2.1.70). Genes: hemA (FO442_04610, A0A556N2Z2)
  (S)-4-amino-5-oxopentanoate + tRNA(Glu) + NADP(+) = L-glutamyl-tRNA(Glu) + NADPH + H(+) [RHEA:12344]
Step 2 of 2: glutamate-1-semialdehyde 2,1-aminomutase (EC 5.4.3.8). Genes: hemL (FO442_03795, A0A556N2N5)
  (S)-4-amino-5-oxopentanoate = 5-aminolevulinate [RHEA:14265]

Sub-pathway: coproporphyrinogen-III from 5-aminolevulinate
Step 1 of 4: porphobilinogen synthase (EC 4.2.1.24). Genes: hemB (FO442_01425, A0A556N6K8)
  2 5-aminolevulinate = porphobilinogen + 2 H2O + H(+) [RHEA:24064]
Step 4 of 4: uroporphyrinogen decarboxylase (EC 4.1.1.37). Genes: hemE (FO442_09275, A0A556MY00)
  uroporphyrinogen III + 4 H(+) = coproporphyrinogen III + 4 CO2 [RHEA:19865]

Sub-pathway: protoporphyrinogen-IX from coproporphyrinogen-III (AdoMet route)
Step 1 of 1: coproporphyrinogen dehydrogenase (EC 1.3.98.3). Genes: hemN (FO442_10155, A0A556MYS8)
  coproporphyrinogen III + 2 S-adenosyl-L-methionine = protoporphyrinogen IX + 2 5'-deoxyadenosine + 2 L-methionine + 2 CO2 [RHEA:15425]

Sub-pathway: protoporphyrin-IX from protoporphyrinogen-IX
Step 1 of 1. Genes: hemJ (FO442_03935, A0A556N2L9)
  protoporphyrinogen IX + 3 A = protoporphyrin IX + 3 AH2 [RHEA:62000]
